# Lipid metabolism > galactolipid and sulfolipid biosynthesis

Organism: Lupinus albus
Source: MapMan bin assignment (PLAZA 5.0)

Lipid metabolism > galactolipid and sulfolipid biosynthesis > phosphatidate phosphatase (5):
Lalb_Chr14g0368751, Lalb_Chr23g0267151, Lalb_Chr02g0153341, Lalb_Chr21g0314501, Lalb_Chr22g0355161

Lipid metabolism > galactolipid and sulfolipid biosynthesis > monogalactosyldiacylglycerol synthase (MGD) (5):
Lalb_Chr11g0072271, Lalb_Chr23g0268161, Lalb_Chr13g0301381, Lalb_Chr12g0198321, Lalb_Chr08g0244471

Lipid metabolism > galactolipid and sulfolipid biosynthesis > digalactosyldiacylglycerol synthase (DGD) (5):
Lalb_Chr01g0021081, Lalb_Chr02g0154451, Lalb_Chr19g0127091, Lalb_Chr20g0111361, Lalb_Chr25g0287991

Lipid metabolism > galactolipid and sulfolipid biosynthesis > galactolipid galactosyltransferase (SFR2) (1):
- Lalb_Chr13g0298701

Lipid metabolism > galactolipid and sulfolipid biosynthesis > plastidial UDP-glucose pyrophosphorylase (1):
- Lalb_Chr23g0277021

Lipid metabolism > galactolipid and sulfolipid biosynthesis > UDP-sulfoquinovose synthase (1):
Lalb_Chr20g0110241

Lipid metabolism > galactolipid and sulfolipid biosynthesis > UDP-sulfoquinovose:DAG sulfoquinovosyltransferase (3):
Lalb_Chr03g0043071, Lalb_Chr07g0193451, Lalb_Chr13g0291251

Identifier: 5.3
Parent bin: Lipid metabolism
Child terms with annotated genes: Lipid metabolism > galactolipid and sulfolipid biosynthesis > phosphatidate phosphatase (5); Lipid metabolism > galactolipid and sulfolipid biosynthesis > monogalactosyldiacylglycerol synthase (MGD) (5); Lipid metabolism > galactolipid and sulfolipid biosynthesis > digalactosyldiacylglycerol synthase (DGD) (5); Lipid metabolism > galactolipid and sulfolipid biosynthesis > galactolipid galactosyltransferase (SFR2) (1); Lipid metabolism > galactolipid and sulfolipid biosynthesis > plastidial UDP-glucose pyrophosphorylase (1); Lipid metabolism > galactolipid and sulfolipid biosynthesis > UDP-sulfoquinovose synthase (1); Lipid metabolism > galactolipid and sulfolipid biosynthesis > UDP-sulfoquinovose:DAG sulfoquinovosyltransferase (3)
